GDP-L-fucose biosynthesis via de novo pathway in Brucella oryzae

Class: Nucleotide-sugar biosynthesis. Proteins placed by automatic annotation (unreviewed entries).

Sub-pathway: GDP-L-fucose from GDP-alpha-D-mannose
Step 2 of 2: GDP-L-fucose synthase (EC 1.1.1.271). Genes: fcl (C3731_03835, A0A2S7J3B8)
  GDP-beta-L-fucose + NADP(+) = GDP-4-dehydro-alpha-D-rhamnose + NADPH + H(+) [RHEA:18885]
